# Vesicle trafficking > multi-pathway trafficking regulation > clathrin coated vesicle (CCV) machinery > AP-2 cargo adaptor complex > large subunit alpha (AP2A)

Organism: Zea mays
Source: MapMan bin assignment (MapMan store resource 537)

Genes assigned to this bin (2):
- LOC100280063 (uncharacterized LOC100280063)
- LOC100384187 (AP-2 complex subunit alpha-2)

Identifier: 22.5.1.3.1
Parent bin: Vesicle trafficking > multi-pathway trafficking regulation > clathrin coated vesicle (CCV) machinery > AP-2 cargo adaptor complex
